L-homocysteine biosynthesis in Niabella ginsenosidivorans

Class: Amino-acid biosynthesis. Proteins placed by automatic annotation (unreviewed entries).

Sub-pathway: L-homocysteine from S-adenosyl-L-homocysteine
Step 1 of 1: adenosylhomocysteinase (EC 3.13.2.1). Genes: ahcY (A8C56_15170, A0A1A9I3M1)
  S-adenosyl-L-homocysteine + H2O = L-homocysteine + adenosine [RHEA:21708]
